Pathway: altered Hedgehog signaling pathway
Species: Chinchilla lanigera
Database: Rat Genome Database Pathway Ontology annotations
Description: A Hedgehog signaling pathway that deviates from what its normal course should be. Aberrant Hedgehog signaling pathway has been involved in a number of human cancers.
Identifier: PW:0000321
Parent terms: is a Hedgehog signaling pathway; is a altered signaling pathway pertinent to development
Evidence codes: ISO sequence orthology

Genes annotated directly (6):
- Boc (BOC cell adhesion associated, oncogene regulated): ISO PMID:18772397
- Gli1 (GLI family zinc finger 1): ISO PMID:18772397
- Gli3 (GLI family zinc finger 3): ISO PMID:18772397
- Lrp2 (LDL receptor related protein 2): ISO PMID:18772397
- Shh (sonic hedgehog signaling molecule): ISO PMID:19506583
- Smo (smoothened, frizzled class receptor): ISO PMID:9422511
